UMP biosynthesis via salvage pathway in Pedosphaera parvula Ellin514

Class: Pyrimidine metabolism. Proteins placed by automatic annotation (unreviewed entries).

Sub-pathway: UMP from uracil
Step 1 of 1: uracil phosphoribosyltransferase (EC 2.4.2.9). Genes: upp (Cflav_PD3774, B9XGK6)
  UMP + diphosphate = 5-phospho-alpha-D-ribose 1-diphosphate + uracil [RHEA:13017]
